Virion - Adenovirus - Gekko japonicus (Schlegel's Japanese gecko)
KEGG pathway gja03267
Organism: Gekko japonicus (Schlegel's Japanese gecko) (Eukaryotes > Animals > Reptiles > Squamata)
Genes are placed on KEGG's reference pathway by orthology. The organism may not use every step.
Class: Genetic Information Processing > Information processing in viruses

Genes:
- 107109232: CD80 antigen [K05412]
- CXADR (107113042): coxsackievirus and adenovirus receptor [K06788]
